A KEGG organism pathway
Organism: Aciduliprofundum sp. MAR08-339 (Prokaryotes > Archaea > Thermoplasmatota > Aciduliprofundum)
The steps and any description are KEGG's general ones. This genome's genes are matched to them by orthology.

[Reactions]
  D-Glucose 1-phosphate <=> D-Glucose 6-phosphate (R08639, EC 5.4.2.2). Catalysed by phosphomannomutase / phosphoglucomutase: AciM339_0862, AciM339_1571.
  D-Glucose 6-phosphate <=> D-Fructose 6-phosphate (R00771, EC 5.3.1.9). Catalysed by glucose-6-phosphate isomerase, archaeal: AciM339_0456.

This pathway is Starch and sucrose metabolism - Aciduliprofundum sp. MAR08-339.
KEGG pathway acf00500
Class: Metabolism > Carbohydrate metabolism
